L-cysteine biosynthesis in Cafeteria roenbergensis

Class: Amino-acid biosynthesis. Proteins placed by automatic annotation (unreviewed entries).

Sub-pathway: L-cysteine from L-homocysteine and L-serine
Step 1 of 2: cystathionine beta-synthase (EC 4.2.1.22). Genes: FNF29_06667 (A0A5A8DBB6)
  L-homocysteine + L-serine = L,L-cystathionine + H2O [RHEA:10112]
